Organism: Mus musculus (translated from human by orthology)
Evidence: text mining, prediction, high-throughput screens or automatic expansion of pathway diagrams; not curated as such by hand

Text-mined or predicted regulation:
Transcription factors without a cited paper, each regulates transcription of [this gene product]: Ctcf [ENCODE-distal, PAZAR, DoRothEA confidence D]; E2f4, Fos, Foxa1, Gata2, Gata3, Hnf4a, Mitf, Sox2, Stat1, Tfap2c [PAZAR, DoRothEA confidence D]

Target: Npc2
Identifier: Q9Z0J0
Protein name: NPC intracellular cholesterol transporter 2